Organism: Thermomonospora echinospora. Proteins placed by automatic annotation (unreviewed entries).

Other members. Genes: SAMN04489712_10423 (A0A1H5YHP4), SAMN04489712_11872 (A0A1H6DKT1)

Pathway: L-phenylalanine degradation (amino-acid degradation) in Thermomonospora echinospora.
